A KEGG organism pathway
Organism: Leishmania orientalis (Eukaryotes > Protists > Euglenozoa > Kinetoplasts)
Derived from the reference map by orthology, which does not show that the pathway is active here.

Reaction sequence 1:
Step 1: UDP => dUDP. dUDP + Thioredoxin disulfide + H2O <=> Thioredoxin + UDP (R02018, EC 1.17.4.1). Catalysed by ribonucleoside-diphosphate reductase subunit M1: LSCM4_03832 (92359761); ribonucleoside-diphosphate reductase subunit M2: LSCM4_01873 (92357849), LSCM4_04285 (92360206).
Step 2: dUDP <=> dUTP. ATP + dUDP <=> ADP + dUTP (R02331, EC 2.7.4.6). Catalysed by nucleoside-diphosphate kinase: LSCM4_01025 (92357025), LSCM4_01588 (92357570), LSCM4_02981 (92358934), LSCM4_02982 (92358935).
Step 3: dUTP => dUMP. dUTP + H2O <=> dUMP + Diphosphate (R02100, EC 3.6.1.23). Catalysed by dUTP diphosphatase: LSCM4_07754 (92363566).
Step 4: dUMP => dTMP. dUMP + 5,10-Methylenetetrahydrofolate <=> Dihydrofolate + dTMP (R02101, EC 2.1.1.45). Catalysed by dihydrofolate reductase / thymidylate synthase: LSCM4_07793 (92363604).
Step 5: dTMP => dTDP. ATP + dTMP <=> ADP + dTDP (R02094, EC 2.7.4.9). Catalysed by dTMP kinase: LSCM4_06549 (92362400).
Step 6: dTDP <=> dTTP. ATP + dTDP <=> ADP + dTTP (R02093, EC 2.7.4.6). Catalysed by nucleoside-diphosphate kinase: LSCM4_01025, LSCM4_01588, LSCM4_02981, LSCM4_02982.

Reaction sequence 2:
Step 1: ADP => dADP. dADP + Thioredoxin disulfide + H2O <=> Thioredoxin + ADP (R02017, EC 1.17.4.1). Catalysed by ribonucleoside-diphosphate reductase subunit M1: LSCM4_03832; ribonucleoside-diphosphate reductase subunit M2: LSCM4_01873, LSCM4_04285.
Step 2: dADP => dATP. ATP + dADP <=> ADP + dATP (R01137, EC 2.7.4.6). Catalysed by nucleoside-diphosphate kinase: LSCM4_01025, LSCM4_01588, LSCM4_02981, LSCM4_02982.
Step 3: New starting compound: GDP => dGDP. dGDP + Thioredoxin disulfide + H2O <=> GDP + Thioredoxin (R02019, EC 1.17.4.1). Catalysed by ribonucleoside-diphosphate reductase subunit M1: LSCM4_03832; ribonucleoside-diphosphate reductase subunit M2: LSCM4_01873, LSCM4_04285.
Step 4: dGDP => dGTP. ATP + dGDP <=> ADP + dGTP (R01857, EC 2.7.4.6). Catalysed by nucleoside-diphosphate kinase: LSCM4_01025, LSCM4_01588, LSCM4_02981, LSCM4_02982.
Step 5: New starting compound: CDP => dCDP. dCDP + Thioredoxin disulfide + H2O <=> Thioredoxin + CDP (R02024, EC 1.17.4.1). Catalysed by ribonucleoside-diphosphate reductase subunit M1: LSCM4_03832; ribonucleoside-diphosphate reductase subunit M2: LSCM4_01873, LSCM4_04285.
Step 6: dCDP <=> dCTP. ATP + dCDP <=> ADP + dCTP (R02326, EC 2.7.4.6). Catalysed by nucleoside-diphosphate kinase: LSCM4_01025, LSCM4_01588, LSCM4_02981, LSCM4_02982.
Step 7: New starting compound: UDP => dUDP. Reaction R02018 (LSCM4_03832, LSCM4_01873, LSCM4_04285), as in step 1 of reaction sequence 1.
Step 8: dUDP <=> dUTP. Reaction R02331 (LSCM4_01025, LSCM4_01588, LSCM4_02981, LSCM4_02982), as in step 2 of reaction sequence 1.

Reaction sequence 3 (genes listed for only part of it):
Step 1: UMP <=> UDP. Reaction R00158. No gene is listed for this step.
Step 2: UDP <=> UTP. ATP + UDP <=> ADP + UTP (R00156, EC 2.7.4.6). Catalysed by nucleoside-diphosphate kinase: LSCM4_01025, LSCM4_01588, LSCM4_02981, LSCM4_02982.
Step 3: UTP => CTP. ATP + UTP + Ammonia <=> ADP + Orthophosphate + CTP (R00571, EC 6.3.4.2). Catalysed by CTP synthase: LSCM4_06135 (92361994). Alternatively: ATP + UTP + L-Glutamine + H2O <=> ADP + Orthophosphate + CTP + L-Glutamate (R00573, EC 6.3.4.2). Catalysed by CTP synthase: LSCM4_06135.
Step 4: CTP <=> CDP. ATP + CDP <=> ADP + CTP (R00570, EC 2.7.4.6). Catalysed by nucleoside-diphosphate kinase: LSCM4_01025, LSCM4_01588, LSCM4_02981, LSCM4_02982.

Further reactions:
* Carbamoyl phosphate => N-Carbamoyl-L-aspartate. Carbamoyl phosphate + L-Aspartate <=> Orthophosphate + N-Carbamoyl-L-aspartate (R01397, EC 2.1.3.2). Catalysed by aspartate carbamoyltransferase catalytic subunit: LSCM4_05589 (92361462).
* N-Carbamoyl-L-aspartate <=> (S)-Dihydroorotate. (S)-Dihydroorotate + H2O <=> N-Carbamoyl-L-aspartate (R01993, EC 3.5.2.3). Catalysed by dihydroorotase: LSCM4_05593 (92361465).
* (S)-Dihydroorotate <=> Orotate. (S)-Dihydroorotate + Fumarate <=> Orotate + Succinate (R01867, EC 1.3.98.1). Catalysed by dihydroorotate dehydrogenase (fumarate): LSCM4_05588 (92361461).
* Orotate + 5-Phospho-alpha-D-ribose 1-diphosphate <=> Orotidine 5'-phosphate. Orotidine 5'-phosphate + Diphosphate <=> Orotate + 5-Phospho-alpha-D-ribose 1-diphosphate (R01870, EC 2.4.2.10). Catalysed by uridine monophosphate synthetase: LSCM4_05590 (92361463).
* Orotidine 5'-phosphate => UMP. Orotidine 5'-phosphate <=> UMP + CO2 (R00965, EC 4.1.1.23). Catalysed by uridine monophosphate synthetase: LSCM4_05590.
* Uracil => UMP. UMP + Diphosphate <=> Uracil + 5-Phospho-alpha-D-ribose 1-diphosphate (R00966, EC 2.4.2.9). Catalysed by uracil phosphoribosyltransferase: LSCM4_00867 (92356869).
* Uridine => Uracil. Uridine + H2O <=> Uracil + D-Ribose (R01080, EC 3.2.2.3). Catalysed by inosine/uridine nucleosidase: LSCM4_07157 (92362995).
* UDP => UMP. UDP + H2O <=> UMP + Orthophosphate (R00155, EC 3.6.1.6). Catalysed by ectonucleoside triphosphate diphosphohydrolase 5/6: LSCM4_07170 (92363008).
* dUMP => dUDP. ATP + dUMP <=> ADP + dUDP (R02098, EC 2.7.4.9). Catalysed by dTMP kinase: LSCM4_06549.
* dUMP => Deoxyuridine. dUMP + H2O <=> Deoxyuridine + Orthophosphate (R02102, EC 3.1.3.89). Catalysed by 5'-deoxynucleotidase: LSCM4_01613 (92357595).
* Deoxyuridine => dUMP. ATP + Deoxyuridine <=> ADP + dUMP (R02099, EC 2.7.1.21). Catalysed by thymidine kinase: LSCM4_05853 (92361717).
* dTMP => Thymidine. dTMP + H2O <=> Thymidine + Orthophosphate (R01569, EC 3.1.3.89). Catalysed by 5'-deoxynucleotidase: LSCM4_01613.
* Thymidine => dTMP. ATP + Thymidine <=> ADP + dTMP (R01567, EC 2.7.1.21). Catalysed by thymidine kinase: LSCM4_05853.
* dCMP => Deoxycytidine. dCMP + H2O <=> Deoxycytidine + Orthophosphate (R01664, EC 3.1.3.89). Catalysed by 5'-deoxynucleotidase: LSCM4_01613.
* 2'-Deoxy-5-hydroxymethylcytidine-5'-diphosphate => 2'-Deoxy-5-hydroxymethylcytidine-5'-triphosphate. 2'-Deoxy-5-hydroxymethylcytidine-5'-diphosphate + ATP <=> 2'-Deoxy-5-hydroxymethylcytidine-5'-triphosphate + ADP (R00139, EC 2.7.4.6). Catalysed by nucleoside-diphosphate kinase: LSCM4_01025, LSCM4_01588, LSCM4_02981, LSCM4_02982.
* Deoxycytidine => Deoxyuridine. Deoxycytidine + H2O <=> Deoxyuridine + Ammonia (R02485, EC 3.5.4.5). Catalysed by cytidine deaminase: LSCM4_06880 (92362724).
* Cytidine => Uridine. Cytidine + H2O <=> Uridine + Ammonia (R01878, EC 3.5.4.5). Catalysed by cytidine deaminase: LSCM4_06880.

Name of this pathway: Pyrimidine metabolism - Leishmania orientalis
KEGG pathway loi00240
Class: Metabolism > Nucleotide metabolism

Modules complete in this genome:
* Deoxyribonucleotide biosynthesis, ADP/GDP/CDP/UDP => dATP/dGTP/dCTP/dUTP (M00053)
* Pyrimidine deoxyribonucleotide biosynthesis, UDP => dTTP (M00938)
